# Cell cycle organisation > mitosis and meiosis > meiotic recombination > DNA strand exchange > RPA presynaptic filament assembly factor complex > component RPA2

Organism: Miscanthus sinensis
Source: MapMan bin assignment (PLAZA 5.0)

Genes assigned to this bin (7):
Misin18G243700, Misin02G511000, MisinT029800, Misin07G417000, Misin08G211700, Misin19G247900, Misin07G555700

Identifier: 13.3.5.4.4.2
Parent bin: Cell cycle organisation > mitosis and meiosis > meiotic recombination > DNA strand exchange > RPA presynaptic filament assembly factor complex
